A KEGG organism pathway
Organism: Desulfatibacillum aliphaticivorans (Prokaryotes > Bacteria > Thermodesulfobacteriota > Desulfatibacillum)
Derived from the reference map by orthology, which does not show that the pathway is active here.

[Genes]
- Dalk_3770: small GTP-binding protein [K13730]
- Dalk_0482: Ig domain protein group 1 domain protein [K13735]

This pathway is Bacterial invasion of epithelial cells - Desulfatibacillum aliphaticivorans.
KEGG pathway dal05100
Class: Human Diseases > Infectious disease: bacterial
